# evm.TU.supercontig_127.55 targets

Organism: Carica papaya
Source: PlantRegMap
Method: promoter motif matches that lie in conserved elements or pass the FunTFBS conservation filter

Targets with a functional binding site (FunTFBS) (4):
evm.TU.supercontig_259.3, evm.TU.supercontig_48.119, evm.TU.supercontig_1.410, evm.TU.supercontig_115.41

Targets with a motif in a conserved element (23):
evm.TU.supercontig_8.100 evm.TU.supercontig_5.343 evm.TU.supercontig_84.29 evm.TU.supercontig_25.80 evm.TU.supercontig_53.143 evm.TU.supercontig_2.372 evm.TU.supercontig_537.2 evm.TU.supercontig_62.6 evm.TU.supercontig_71.28 evm.TU.supercontig_104.30 evm.TU.supercontig_55.86 evm.TU.supercontig_211.27 evm.TU.supercontig_53.85 evm.TU.supercontig_97.27 evm.TU.supercontig_79.11 evm.TU.supercontig_76.56 evm.TU.supercontig_5.344 evm.TU.supercontig_128.9 evm.TU.contig_28755 evm.TU.supercontig_23.31 evm.TU.supercontig_70.105 evm.TU.supercontig_22.47 evm.TU.supercontig_9.172
